Inositol phosphate metabolism - Streptomyces olivoreticuli
KEGG pathway sov00562
Organism: Streptomyces olivoreticuli (Prokaryotes > Bacteria > Actinomycetota > Streptomyces)
Projected from a reference pathway through KEGG orthologs, so not all of it need apply to this organism.
Class: Metabolism > Carbohydrate metabolism

Reactions:
- 1D-myo-Inositol 3-phosphate => myo-Inositol. 1D-myo-Inositol 3-phosphate + H2O <=> myo-Inositol + Orthophosphate (R01187, EC 3.1.3.25). Catalysed by myo-inositol-1(or 4)-monophosphatase: QZH56_07420.
- 1-Phosphatidyl-D-myo-inositol => Inositol 1-phosphate. 1-Phosphatidyl-D-myo-inositol + H2O <=> Inositol 1-phosphate + 1,2-Diacyl-sn-glycerol (R03332, EC 3.1.4.3). Catalysed by phospholipase C: QZH56_02165.
- Inositol 1-phosphate => myo-Inositol. Inositol 1-phosphate + H2O <=> myo-Inositol + Orthophosphate (R01185, EC 3.1.3.25). Catalysed by myo-inositol-1(or 4)-monophosphatase: QZH56_07420.
- 1D-myo-Inositol 3-phosphate => 1-Phosphatidyl-1D-myo-inositol 3-phosphate. 1D-myo-Inositol 3-phosphate + CDP-diacylglycerol <=> 1-Phosphatidyl-1D-myo-inositol 3-phosphate + CMP (R13328, EC 2.7.8.-). Catalysed by phosphatidylinositol phosphate synthase: QZH56_29870.
- myo-Inositol 4-phosphate => myo-Inositol. myo-Inositol 4-phosphate + H2O <=> myo-Inositol + Orthophosphate (R01186, EC 3.1.3.25). Catalysed by myo-inositol-1(or 4)-monophosphatase: QZH56_07420.
- D-Glucose 6-phosphate <=> 1D-myo-Inositol 3-phosphate (R07324, EC 5.5.1.4). Catalysed by myo-inositol-1-phosphate synthase: QZH56_00740, QZH56_17665, QZH56_21145.

Other genes on the map:
- QZH56_03250: alkaline phosphatase family protein [K21302; EC 3.1.3.64]
